Polypeptide chain elongation in Jiulongibacter sediminis

Class: Protein biosynthesis. Proteins placed by automatic annotation (unreviewed entries).

Other members. Genes: efp (AFM12_17415, A0A0P7BY38)
